Organism: Pelagimonas varians. Proteins placed by automatic annotation (unreviewed entries).

Sub-pathway: lipid IV(A) from (3R)-3-hydroxytetradecanoyl-[acyl-carrier-protein] and UDP-N-acetyl-alpha-D-glucosamine
Step 1 of 6: acyl-[acyl-carrier-protein]--UDP-N-acetylglucosamine O-acyltransferase (EC 2.3.1.129). Genes: lpxA (PEV8663_01610, A0A238K7M4)
  a (3R)-hydroxyacyl-[ACP] + UDP-N-acetyl-alpha-D-glucosamine = a UDP-3-O-[(3R)-3-hydroxyacyl]-N-acetyl-alpha-D-glucosamine + holo-[ACP] [RHEA:67812]
Step 2 of 6: UDP-3-O-acyl-N-acetylglucosamine deacetylase (EC 3.5.1.108). Genes: lpxC (PEV8663_03578, A0A238KXY8)
  a UDP-3-O-[(3R)-3-hydroxyacyl]-N-acetyl-alpha-D-glucosamine + H2O = a UDP-3-O-[(3R)-3-hydroxyacyl]-alpha-D-glucosamine + acetate [RHEA:67816]
Step 6 of 6: tetraacyldisaccharide 4'-kinase (EC 2.7.1.130). Genes: lpxK (PEV8663_01092, A0A238K4T8)
  a lipid A disaccharide + ATP = a lipid IVA + ADP + H(+) [RHEA:67840]

Pathway: lipid IV(A) biosynthesis (glycolipid biosynthesis) in Pelagimonas varians.
